Chromatin organisation > DNA methylation > RNA-directed DNA methylation (RdDM) pathway > de novo DNA methylase (DRM)
Helianthus annuus, MapMan bin assignment (PLAZA 5.0)

Identifier: 12.5.1.11
Parent bin: Chromatin organisation > DNA methylation > RNA-directed DNA methylation (RdDM) pathway

Genes assigned to this bin (3):
- HanXRQChr08g0208681
- HanXRQChr09g0266271
- HanXRQChr17g0548301
